MapMan bin: Cell cycle organisation > DNA replication > preinitiation > MCM replicative DNA helicase complex > component MCM5
Species: Selaginella moellendorffii
Database: MapMan bin assignment (PLAZA 5.0)
Identifier: 13.2.1.2.4
Parent bin: Cell cycle organisation > DNA replication > preinitiation > MCM replicative DNA helicase complex

Genes assigned to this bin (1):
- SMO340G0120
